Path2Models BMID000000142142: beta-Alanine metabolism
Organism: Polaribacter sp. MED152
3 reactions and 3 genes.
The model assigns no subsystems; reactions are grouped by the KEGG pathway of their KEGG reaction, so a group may be only a fragment of its pathway. Arrows are two-way because the pipeline did not curate directions.

1. 3-Hydroxypropionyl-CoA hydro-lyase, EC 4.2.1.116, 4.2.1.17
   H2O + acryloyl-CoA(4-) <=> 3-hydroxypropanoyl-CoA(4-)  (intracellular)
   Genes: MED152_11649

2. (R)-Pantoate:beta-alanine ligase (AMP-forming), EC 6.3.2.1
   H(+) + diphosphate(3-) + AMP + (R)-pantothenate <=> beta-alanine zwitterion + ATP + (R)-pantoate  (intracellular)
   Genes: MED152_08230

3. L-aspartate 1-carboxy-lyase (beta-alanine-forming), EC 4.1.1.11, 4.1.1.15
   H(+) + L-aspartate(1-) <=> CO(2) + beta-alanine zwitterion  (intracellular)
   Genes: MED152_08235

Genes: MED152_11649, MED152_08230, MED152_08235